Amino acids and related molecules in Tatlockia micdadei ATCC 33218
Subsystem of EMBL GEMs Tatlockia micdadei ATCC 33218, a genome-scale metabolic model of Tatlockia micdadei ATCC 33218. It holds 4 reactions and 2 genes.
The model file names no subsystems; reactions are grouped by the subsystem or pathway that their identifiers have in BiGG, VMH, KEGG or MetaCyc, so a group may be only a fragment of its pathway.

- (R)-2,3-Dihydroxy-3-methylpentanoate → H2O + R 2 Oxo 3 methylpentanoate in the cytosol. Dihydroxy acid dehydratase  2 3 dihydroxy 3 methylpentanoate, no gene assigned.
- H2O + L-Isoleucine + NAD+ ⇌ H+ + NADH + Ammonium + R 2 Oxo 3 methylpentanoate in the cytosol. Isoleucine dehydrogenase (EC 1.4.1.20, 1.4.1.9), encoded by WP_045099686.1.
- L-Glutamate + 3-(Imidazol-4-yl)-2-oxopropyl phosphate → 2-Oxoglutarate + H+ + L-Histidinol phosphate in the cytosol. Histidinol phosphate transaminase (EC 2.6.1.9), encoded by WP_045100720.1.
- CoA + NAD+ + S Methylmalonate semialdehyde → CO2 + NADH + Propanoyl-CoA in the cytosol. Methylmalonate semialdehyde dehydrogenase  acylating, no gene assigned.